Riboflavin biosynthesis in Myroides phaeus

Class: Cofactor biosynthesis. Proteins placed by automatic annotation (unreviewed entries).

Sub-pathway: 2-hydroxy-3-oxobutyl phosphate from D-ribulose 5-phosphate
Step 1 of 1: 3,4-dihydroxy-2-butanone-4-phosphate synthase (EC 4.1.99.12). Genes: ribB (SAMN05421818_105105, A0A1G8D180), ribB (SAMN05421818_1392, A0A1G8H2E4)
  D-ribulose 5-phosphate = (2S)-2-hydroxy-3-oxobutyl phosphate + formate + H(+) [RHEA:18457]

Sub-pathway: 5-amino-6-(D-ribitylamino)uracil from GTP
Step 2 of 4: diaminohydroxyphosphoribosylaminopyrimidine deaminase (EC 3.5.4.26); 5-amino-6-(5-phosphoribosylamino)uracil reductase (EC 1.1.1.193). Genes: SAMN05421818_11749 (A0A1G8FLA4)
  2,5-diamino-6-hydroxy-4-(5-phosphoribosylamino)-pyrimidine + H2O + H(+) = 5-amino-6-(5-phospho-D-ribosylamino)uracil + NH4(+) [RHEA:21868]
  5-amino-6-(5-phospho-D-ribitylamino)uracil + NADP(+) = 5-amino-6-(5-phospho-D-ribosylamino)uracil + NADPH + H(+) [RHEA:17845]

Sub-pathway: riboflavin from 2-hydroxy-3-oxobutyl phosphate and 5-amino-6-(D-ribitylamino)uracil
Step 1 of 2: 6,7-dimethyl-8-ribityllumazine synthase (EC 2.5.1.78). Genes: ribH (SAMN05421818_11515, A0A1G8F8F5)
  (2S)-2-hydroxy-3-oxobutyl phosphate + 5-amino-6-(D-ribitylamino)uracil = 6,7-dimethyl-8-(1-D-ribityl)lumazine + phosphate + 2 H2O + H(+) [RHEA:26152]
